A KEGG organism pathway
Organism: Arcobacter cloacae (Prokaryotes > Bacteria > Campylobacterota > Arcobacter)
Genes are placed on KEGG's reference pathway by orthology. The organism may not use every step.

## Reaction sequence 1
Step 1: L-Glutamate => L-Glutamyl-tRNA(Glu). tRNA(Glu) + L-Glutamate + ATP <=> L-Glutamyl-tRNA(Glu) + Diphosphate + AMP (R05578, EC 6.1.1.17). Catalysed by glutamyl-tRNA synthetase: gltX2 (ACLO_0059), gltX1 (ACLO_1353).
Step 2: L-Glutamyl-tRNA(Glu) => (S)-4-Amino-5-oxopentanoate. L-Glutamyl-tRNA(Glu) + NADPH + H+ <=> (S)-4-Amino-5-oxopentanoate + tRNA(Glu) + NADP+ (R04109, EC 1.2.1.70). Catalysed by glutamyl-tRNA reductase: hemA (ACLO_0504).
Step 3: (S)-4-Amino-5-oxopentanoate => 5-Aminolevulinate. 5-Aminolevulinate <=> (S)-4-Amino-5-oxopentanoate (R02272, EC 5.4.3.8). Catalysed by glutamate-1-semialdehyde 2,1-aminomutase: hemL (ACLO_1560).
Step 4: 5-Aminolevulinate => Porphobilinogen. 2 5-Aminolevulinate <=> Porphobilinogen + 2 H2O (R00036, EC 4.2.1.24). Catalysed by porphobilinogen synthase: hemB (ACLO_1278).
Step 5: Porphobilinogen => Hydroxymethylbilane. 4 Porphobilinogen + H2O <=> Hydroxymethylbilane + 4 Ammonia (R00084, EC 2.5.1.61). Catalysed by hydroxymethylbilane synthase: hemC (ACLO_0406).
Step 6: Hydroxymethylbilane => Uroporphyrinogen III. Hydroxymethylbilane <=> Uroporphyrinogen III + H2O (R03165, EC 4.2.1.75). Catalysed by uroporphyrinogen-III synthase: hemD (ACLO_1385).
Step 7: Uroporphyrinogen III => Coproporphyrinogen III. Uroporphyrinogen III <=> Coproporphyrinogen III + 4 CO2 (R03197, EC 4.1.1.37). Catalysed by uroporphyrinogen decarboxylase: hemE (ACLO_2062).
Step 8: Coproporphyrinogen III => Protoporphyrinogen IX. Coproporphyrinogen III + Oxygen <=> Protoporphyrinogen IX + 2 CO2 + 2 H2O (R03220, EC 1.3.3.3). Catalysed by coproporphyrinogen III oxidase: hemF (ACLO_1112). Alternatively: Coproporphyrinogen III + 2 S-Adenosyl-L-methionine <=> Protoporphyrinogen IX + 2 CO2 + 2 L-Methionine + 2 5'-Deoxyadenosine (R06895, EC 1.3.98.3). Catalysed by oxygen-independent coproporphyrinogen III oxidase: hemN1 (ACLO_1271).
Step 9: Protoporphyrinogen IX => Protoporphyrin. Protoporphyrinogen IX + 3 Acceptor <=> Protoporphyrin + 3 Reduced acceptor (R12605, EC 1.3.99.-). Catalysed by protoporphyrinogen IX oxidase: ACLO_0049.
Step 10: Protoporphyrin => Heme. Protoporphyrin + Fe2+ <=> Heme + 2 H+ (R00310, EC 4.98.1.1). Catalysed by protoporphyrin/coproporphyrin ferrochelatase: hemH1 (ACLO_0669), hemH2 (ACLO_1496).

## Reaction sequence 2 (genes listed for only part of it)
Step 1: Cob(II)yrinate a,c diamide => Adenosyl cobyrinate a,c diamide. Reaction R12184. No gene is listed for this step.
Step 2: Adenosyl cobyrinate a,c diamide => Adenosyl cobyrinate hexaamide. Adenosyl cobyrinate a,c diamide + 4 L-Glutamine + 4 ATP + 4 H2O <=> Adenosyl cobyrinate hexaamide + 4 L-Glutamate + 4 Orthophosphate + 4 ADP (R05225, EC 6.3.5.10). Catalysed by adenosylcobyric acid synthase: cbiP (ACLO_2456).
Step 3: Adenosyl cobyrinate hexaamide => Adenosyl cobinamide. ATP + Adenosyl cobyrinate hexaamide + (R)-1-Aminopropan-2-ol <=> ADP + Orthophosphate + Adenosyl cobinamide (R07302, EC 6.3.1.10). Catalysed by adenosylcobinamide-phosphate synthase: cbiB (ACLO_2452).
Step 4: Adenosyl cobinamide => Adenosyl cobinamide phosphate. Adenosyl cobinamide + ATP <=> Adenosyl cobinamide phosphate + ADP (R05221, EC 2.7.1.156). Catalysed by adenosylcobinamide kinase / adenosylcobinamide-phosphate guanylyltransferase: cobU (ACLO_2462). Alternatively: Adenosyl cobinamide + GTP <=> Adenosyl cobinamide phosphate + GDP (R06558, EC 2.7.1.156). Catalysed by adenosylcobinamide kinase / adenosylcobinamide-phosphate guanylyltransferase: cobU.
  Alternative to steps 3-4: Adenosyl cobyrinate hexaamide => Adenosyl cobinamide phosphate. Adenosyl cobyrinate hexaamide + D-1-Aminopropan-2-ol O-phosphate + ATP <=> Adenosyl cobinamide phosphate + ADP + Orthophosphate (R06529, EC 6.3.1.10). Catalysed by adenosylcobinamide-phosphate synthase: cbiB.
Step 5: Adenosyl cobinamide phosphate => Adenosine-GDP-cobinamide. Adenosyl cobinamide phosphate + GTP <=> Adenosine-GDP-cobinamide + Diphosphate (R05222, EC 2.7.7.62). Catalysed by adenosylcobinamide kinase / adenosylcobinamide-phosphate guanylyltransferase: cobU.
Step 6: New starting compound: Dimethylbenzimidazole => N1-(5-Phospho-alpha-D-ribosyl)-5,6-dimethylbenzimidazole. Reaction R04148. No gene is listed for this step.
Step 7: N1-(5-Phospho-alpha-D-ribosyl)-5,6-dimethylbenzimidazole => alpha-Ribazole. Reaction R04594. No gene is listed for this step.
Step 8: Adenosine-GDP-cobinamide + alpha-Ribazole => Cobamide coenzyme. Cobamide coenzyme + GMP <=> Adenosine-GDP-cobinamide + alpha-Ribazole (R05223, EC 2.7.8.26). Catalysed by adenosylcobinamide-GDP ribazoletransferase: cobS (ACLO_2461).

## Further reactions
  Uroporphyrinogen III => Precorrin 2. 2 S-Adenosyl-L-methionine + Uroporphyrinogen III <=> 2 S-Adenosyl-L-homocysteine + Precorrin 2 (R03194, EC 2.1.1.107). Catalysed by uroporphyrin-III C-methyltransferase: cysG2 (ACLO_1970), cysG1 (ACLO_0473).
  Coproporphyrin III => Fe-coproporphyrin III. Fe-coproporphyrin III + 2 H+ <=> Coproporphyrin III + Fe2+ (R11329, EC 4.99.1.9). Catalysed by protoporphyrin/coproporphyrin ferrochelatase: hemH1, hemH2.
  Uroporphyrinogen I => Coproporphyrinogen I. Uroporphyrinogen I <=> Coproporphyrinogen I + 4 CO2 (R04972, EC 4.1.1.37). Catalysed by uroporphyrinogen decarboxylase: hemE.
  Fe2+ => Fe3+. Oxygen + 4 Fe2+ + 4 H+ <=> 4 Fe3+ + 2 H2O (R00078, EC 1.16.3.1). Catalysed by bacterioferritin: ACLO_1812.
  Heme => Biliverdin-IX-delta + Fe2+. Heme + 3 Reduced acceptor + 3 Oxygen <=> Biliverdin-IX-delta + CO + Fe2+ + 3 Acceptor + 3 H2O (R11816, EC 1.14.99.58). Catalysed by heme oxygenase (biliverdin-IX-beta and delta-forming): ACLO_1057.
  Heme => Biliverdin-IX-beta + Fe2+. Heme + 3 Reduced acceptor + 3 Oxygen <=> Biliverdin-IX-beta + CO + Fe2+ + 3 Acceptor + 3 H2O (R11817, EC 1.14.99.58). Catalysed by heme oxygenase (biliverdin-IX-beta and delta-forming): ACLO_1057.
  L-Threonine O-3-phosphate => D-1-Aminopropan-2-ol O-phosphate. L-Threonine O-3-phosphate <=> D-1-Aminopropan-2-ol O-phosphate + CO2 (R06530, EC 4.1.1.81). Catalysed by threonine-phosphate decarboxylase: cobD (ACLO_2460).

Name of this pathway: Porphyrin metabolism - Arcobacter cloacae
KEGG pathway aclo00860
Class: Metabolism > Metabolism of cofactors and vitamins

## Modules complete in this genome
  Heme biosynthesis, plants and bacteria, glutamate => heme (M00121)
